MapMan bin: Cell cycle organisation > DNA replication > elongation > DNA-tracking platform > PCNA sliding clamp loader complex > component RFC4
Species: Cenchrus purpureus
Database: MapMan bin assignment (PLAZA 5.0)
Identifier: 13.2.3.4.2.4
Parent bin: Cell cycle organisation > DNA replication > elongation > DNA-tracking platform > PCNA sliding clamp loader complex

Genes assigned to this bin (5):
- GWHGAORA040359
- GWHGAORA014560
- GWHGAORA063935
- GWHGAORA005242
- GWHGAORA005286
